methylerythritol phosphate pathway II in Desmarestia herbacea
Subsystem of 16bestgem Desmarestia herbacea MALE, a genome-scale metabolic model of Desmarestia herbacea. It holds 9 reactions and 17 genes.

reaction | equation | compartment | EC | gene rule | PMID
2.7.7.60-RXN: CTP: 2-C-Methyl-D-erythritol 4-phosphate cytidylyltransferase | H+ + 2-C-methyl-D-erythritol 4-phosphate + CTP → 4-(cytidine 5'-diphospho)-2-C-methyl-D-erythritol + diphosphate | cytosol | - | D_herbacea_M_contig19_4461_1 | -
2.7.1.148-RXN: ATP: 4-(Cytidine 5'-diphospho)-2-C-methyl-D-erythritol | 4-(cytidine 5'-diphospho)-2-C-methyl-D-erythritol + ATP → H+ + 2-phospho-4-(cytidine 5'-diphospho)-2-C-methyl-D-erythritol + ADP | cytosol | - | D_herbacea_M_contig82_15222_1 | -
RXN0-302: 2-Phospho-4-(cytidine 5'-diphospho)-2-C-methyl-D-erythritol | 2-phospho-4-(cytidine 5'-diphospho)-2-C-methyl-D-erythritol → 2-C-methyl-D-erythritol-2,4-cyclodiphosphate + CMP | cytosol | - | D_herbacea_M_contig10_343_1 | -
RXN0-882: 4-hydroxy-3-methylbut-2-en-1-yl diphosphate synthase | 2-C-methyl-D-erythritol-2,4-cyclodiphosphate + 2 a reduced ferredoxin [iron-sulfur] cluster + H+ → 2 an oxidized ferredoxin [iron-sulfur] cluster + H2O + (E)-4-hydroxy-3-methylbut-2-en-1-yl diphosphate | cytosol | - | (D_herbacea_M_contig384_9807_1) or (D_herbacea_M_contig74_14545_1) or (D_herbacea_M_contig935_15928_1) | -
ISPH2-RXN: isopentenyl-diphosphate:NAD(P)+ oxidoreductase | (E)-4-hydroxy-3-methylbut-2-en-1-yl diphosphate + 2 a reduced ferredoxin [iron-sulfur] cluster + 2 H+ → 3-methylbut-3-en-1-yl diphosphate + 2 an oxidized ferredoxin [iron-sulfur] cluster + H2O | cytosol | - | (D_herbacea_M_contig384_9807_1) or (D_herbacea_M_contig123_1635_1 and D_herbacea_M_contig123_1636_1) or (D_herbacea_M_contig95_16003_1) or (D_herbacea_M_contig95_16003_1 and D_herbacea_M_contig95_16004_1) | -
IPPISOM-RXN: Isopentenyl-diphosphate delta3-delta2-isomerase | 3-methylbut-3-en-1-yl diphosphate ⇌ prenyl diphosphate | cytosol | - | (D_herbacea_M_contig116_1301_1) or (D_herbacea_M_contig45_11036_1) or (D_herbacea_M_contig497_11734_1) | -
RXN0-884: dimethyallyl diphosphate:NADP+ oxidoreductase | (E)-4-hydroxy-3-methylbut-2-en-1-yl diphosphate + 2 a reduced ferredoxin [iron-sulfur] cluster + 2 H+ → prenyl diphosphate + 2 an oxidized ferredoxin [iron-sulfur] cluster + H2O | cytosol | - | (D_herbacea_M_contig95_16003_1 and D_herbacea_M_contig95_16004_1) or (D_herbacea_M_contig384_9807_1) or (D_herbacea_M_contig95_16003_1) or (D_herbacea_M_contig123_1635_1 and D_herbacea_M_contig123_1636_1) | -
DXPREDISOM-RXN: 1-Deoxy-D-xylulose-5-phosphate isomeroreductase | 2-C-methyl-D-erythritol 4-phosphate + NADP+ ⇌ 1-deoxy-D-xylulose 5-phosphate + NADPH + H+ | cytosol | - | D_herbacea_M_contig174_3985_1 | -
DXS-RXN: 1-Deoxy-D-xylulose-5-phosphate pyruvate-lyase (carboxylating) | H+ + pyruvate + D-glyceraldehyde 3-phosphate → 1-deoxy-D-xylulose 5-phosphate + CO2 | cytosol | - | (D_herbacea_M_contig140_2448_1) or (D_herbacea_M_contig8_14939_1) or (D_herbacea_M_contig18_4201_1) | -

Genes: D_herbacea_M_contig82_15222_1, D_herbacea_M_contig19_4461_1, D_herbacea_M_contig174_3985_1, D_herbacea_M_contig140_2448_1, D_herbacea_M_contig8_14939_1, D_herbacea_M_contig18_4201_1, D_herbacea_M_contig116_1301_1, D_herbacea_M_contig45_11036_1, D_herbacea_M_contig497_11734_1, D_herbacea_M_contig384_9807_1, D_herbacea_M_contig123_1635_1, D_herbacea_M_contig123_1636_1, D_herbacea_M_contig95_16003_1, D_herbacea_M_contig95_16004_1, D_herbacea_M_contig10_343_1, D_herbacea_M_contig74_14545_1, D_herbacea_M_contig935_15928_1